# Ascorbate and aldarate metabolism - Frischella perrara
KEGG pathway fpp00053
Organism: Frischella perrara (Prokaryotes > Bacteria > other Gammaproteobacteria > Frischella)
The steps and any description are KEGG's general ones. This genome's genes are matched to them by orthology.
Class: Metabolism > Carbohydrate metabolism

Ascorbate degradation, ascorbate => D-xylulose-5P (module M00550, complete in this genome)
1. Ascorbate => L-Ascorbate 6-phosphate. Protein N(pi)-phospho-L-histidine + Ascorbate <=> Protein histidine + L-Ascorbate 6-phosphate (R07671, EC 2.7.1.194). Catalysed by ascorbate PTS system EIIA or EIIAB component: FPB0191_00143, FPB0191_01211; ascorbate PTS system EIIB component: FPB0191_00144, FPB0191_01212; ascorbate PTS system EIIC component: FPB0191_00145.
2. L-Ascorbate 6-phosphate => 3-Dehydro-L-gulonate 6-phosphate. L-Ascorbate 6-phosphate + H2O <=> 3-Dehydro-L-gulonate 6-phosphate (R07677, EC 3.1.1.-). Catalysed by L-ascorbate 6-phosphate lactonase: FPB0191_01214.
3. 3-Dehydro-L-gulonate 6-phosphate => L-Xylulose 5-phosphate. 3-Dehydro-L-gulonate 6-phosphate + H+ <=> L-Xylulose 5-phosphate + CO2 (R07125, EC 4.1.1.85). Catalysed by 3-dehydro-L-gulonate-6-phosphate decarboxylase: FPB0191_01209.
4. L-Xylulose 5-phosphate => L-Ribulose 5-phosphate. L-Ribulose 5-phosphate <=> L-Xylulose 5-phosphate (R03244, EC 5.1.3.22). Catalysed by L-ribulose-5-phosphate 3-epimerase: FPB0191_01208.
5. L-Ribulose 5-phosphate <=> D-Xylulose 5-phosphate (R05850, EC 5.1.3.4). Catalysed by L-ribulose-5-phosphate 4-epimerase: FPB0191_01210, FPB0191_00989.

Modules complete in this genome
Ascorbate degradation, ascorbate => D-xylulose-5P (M00550)
